One subsystem of Aeromicrobium_sp__Leaf245_SEED_model (roschlec/phdproject), a genome-scale metabolic model of Aeromicrobium sp. Leaf245: 9 reactions and 9 genes.
The model file names no subsystems; reactions are grouped by the subsystem or pathway that their identifiers have in BiGG, VMH, KEGG or MetaCyc, so a group may be only a fragment of its pathway.

reaction | equation | compartment | EC | gene rule | PMID
D-erythrose 4-phosphate:NAD+ oxidoreductase | H2O + NAD + D-Erythrose4-phosphate => NADH + 2 H+ + 4-Phosphoerythronate | cytosol_0 | 1.2.1.72 | fig|1736306.4.peg.1820 | -
ATP:pyridoxal 5'-phosphotransferase | ATP + Pyridoxal <=> ADP + Pyridoxal phosphate + H+ | cytosol_0 | 2.7.1.35 | fig|1736306.4.peg.1425 | -
O-Phospho-4-hydroxy-L-threonine phospho-lyase (adding water) | H2O + 4-(Phosphonooxy)-threonine => Phosphate + 4-Hydroxy-L-threonine | cytosol_0 | 4.2.3.1 | fig|1736306.4.peg.3022 or fig|1736306.4.peg.1424 | -
ATP pyridoxine 5 phosphotransferase | ATP + Pyridoxol <=> ADP + H+ + Pyridoxine phosphate | cytosol_0 | 2.7.1.-, 2.7.1.35 | fig|1736306.4.peg.1425 | -
Pyridoxine 5-phosphate:oxygen oxidoreductase (deaminating) | O2 + Pyridoxine phosphate => Pyridoxal phosphate + H2O2 | cytosol_0 | 1.4.3.5 | fig|1736306.4.peg.2688 or fig|1736306.4.peg.489 | -
ATP:pyridoxal 5'-phosphotransferase | ATP + PM <=> ADP + H+ + Pyridoxamine phosphate | cytosol_0 | 2.7.1.35 | fig|1736306.4.peg.1425 | -
Pyridoxamine-5'-phosphate:oxygen oxidoreductase (deaminating) | H2O + O2 + Pyridoxamine phosphate => NH3 + Pyridoxal phosphate + H2O2 | cytosol_0 | 1.4.3.5 | fig|1736306.4.peg.489 or fig|1736306.4.peg.2688 | -
Pyridoxal 5 phosphate synthase | L-Glutamine + Glyceraldehyde3-phosphate + D-Ribulose5-phosphate => 3 H2O + Phosphate + Pyridoxal phosphate + L-Glutamate + H+ | cytosol_0 | - | fig|1736306.4.peg.1936 or fig|1736306.4.peg.1942 | -
O-Phospho-4-hydroxy-L-threonine:2-oxoglutarate aminotransferase | 2-Oxoglutarate + 4-(Phosphonooxy)-threonine <=> L-Glutamate + 2-Oxo-3-hydroxy-4-phosphobutanoate | cytosol_0 | 2.6.1.52 | fig|1736306.4.peg.933 | -

Genes: fig|1736306.4.peg.1820, fig|1736306.4.peg.489, fig|1736306.4.peg.2688, fig|1736306.4.peg.1425, fig|1736306.4.peg.3022, fig|1736306.4.peg.1424, fig|1736306.4.peg.1936, fig|1736306.4.peg.1942, fig|1736306.4.peg.933

Subsystem: Vitamin B6 metabolism